# Phytohormone action > auxin > biosynthesis > indole-3-pyruvic acid (IPyA) pathway > flavin-dependent monooxygenase (YUCCA)

Organism: Allium sativum
Source: MapMan bin assignment (PLAZA 5.0)

Genes assigned to this bin (31):
Asa4G05174, Asa1G01603, Asa6G05996, Asa7G00434, Asa1G04195, Asa5G01162, Asa7G01650, Asa5G03493, Asa6G02576, Asa3G01832, Asa6G01973, Asa5G02100, Asa0G01152, Asa8G00596, Asa0G01058, Asa7G04248, Asa3G01542, Asa8G00595, Asa0G01059, Asa0G03474, Asa3G01829, Asa7G04247, Asa6G02575, Asa1G01604, Asa6G02577,
Asa2G02211, Asa3G01830, Asa0G00609, Asa5G05156, Asa2G01873, Asa6G04803

Identifier: 11.2.1.1.2
Parent bin: Phytohormone action > auxin > biosynthesis > indole-3-pyruvic acid (IPyA) pathway
